# External stimuli response

Organism: Lotus japonicus
Source: MapMan bin assignment (PLAZA 5.0)

External stimuli response > light (57):
Lj1g0003153, Lj1g0003952, Lj1g0004532, Lj1g0006722, Lj1g0009299, Lj1g0010282, Lj1g0011611, Lj1g0014395, Lj1g0022078, Lj1g0023592, Lj1g0024530, Lj1g0025181, Lj1g0025432, Lj1g0027131, Lj2g0004439, Lj2g0010582, Lj2g0012749, Lj2g0023025, Lj2g0026439, Lj3g0006810, Lj3g0006959, Lj3g0007160, Lj3g0008341, Lj3g0012603, Lj3g0012620,
Lj3g0014884, Lj3g0018693, Lj3g0018722, Lj3g0024238, Lj3g0025123, Lj4g0004861, Lj4g0007937, Lj4g0013270, Lj4g0017696, Lj4g0027300, Lj4g0027354, Lj5g0000208, Lj5g0000267, Lj5g0002964, Lj5g0005273, Lj5g0009311, Lj5g0015488, Lj5g0019635, Lj5g0023903, Lj5g0023940, Lj6g0000613, Lj6g0000657, Lj6g0003915, Lj6g0004822, Lj6g0012192,
Lj6g0014801, Lj6g0022439, Lj6g0024888, Lj6g0027740, LjContig00029g0026581, LjContig00141g0016392, LjContig00312_ERROPOS870357g0004768

External stimuli response > symbiont (52):
Lj6g0010489 Lj6g0021940 Lj4g0012717 Lj1g0020923 Lj4g0018845 Lj1g0015593 Lj6g0001963 Lj4g0011127 Lj5g0025165 Lj3g0020609 Lj5g0014220 LjContig00272g0022031 Lj1g0015499 Lj3g0006340 Lj2g0008424 Lj2g0020318 Lj4g0025555 Lj5g0025579 Lj2g0020081 Lj4g0014427 LjContig00564g0021624 Lj3g0001699 Lj4g0001839 Lj1g0028067 Lj1g0003433
Lj4g0005350 Lj1g0003826 Lj1g0027460 Lj1g0025317 Lj6g0022277 Lj3g0014051 Lj1g0013933 Lj2g0011678 Lj4g0023287 Lj2g0014775 LjContig00081g0005881 Lj3g0001330 Lj1g0016752 Lj1g0013485 Lj2g0015080 Lj5g0022153 Lj2g0022793 Lj2g0024646 Lj1g0022926 Lj3g0004718 Lj6g0003720 Lj1g0001992 Lj5g0007630 Lj2g0011715 Lj2g0018341
Lj6g0021574 LjContig00564g0016981

External stimuli response > virus (21):
- Lj1g0001888
- Lj1g0007825
- Lj1g0023406
- Lj2g0004413
- Lj2g0007542
- Lj2g0026430
- Lj3g0015338
- Lj4g0012349
- Lj4g0018743
- Lj4g0021988
- Lj4g0025991
- Lj4g0026930
- Lj5g0002147
- Lj5g0011720
- Lj5g0018540
- Lj5g0026255
- Lj5g0027639
- Lj6g0016655
- Lj6g0027949
- LjContig00141g0016340
- LjContig00141g0024748

External stimuli response > multi-stress (2):
- Lj6g0000547
- Lj1g0005892

External stimuli response > carbon dioxide (7):
Lj4g0018257, Lj6g0011802, Lj2g0010092, Lj2g0028155, Lj4g0004578, Lj2g0004572, Lj4g0006600

External stimuli response > gravity (17):
- Lj1g0005542
- Lj1g0010464
- Lj1g0014710
- Lj1g0015564
- Lj2g0002794
- Lj2g0006824
- Lj2g0008762
- Lj2g0014308
- Lj3g0001703
- Lj3g0022268
- Lj4g0003359
- Lj4g0017530
- Lj5g0008465
- Lj5g0008955
- Lj5g0019657
- Lj6g0001874
- LjContig00470g0014947

External stimuli response > temperature (25):
Lj1g0002587 Lj1g0013741 Lj1g0019195 Lj1g0019385 Lj1g0026685 Lj2g0013746 Lj2g0013748 Lj2g0017735 Lj3g0003232 Lj3g0005027 Lj3g0009209 Lj3g0019174 Lj3g0020486 Lj3g0022292 Lj3g0023839 Lj4g0019693 Lj4g0026924 Lj5g0007926 Lj6g0004822 Lj6g0014389 Lj6g0015914 Lj6g0019056 Lj6g0024888 Lj6g0026397 LjContig00238g0004785

External stimuli response > drought (2):
- Lj1g0007461
- Lj4g0027030

External stimuli response > salinity (15):
- Lj6g0012231
- Lj5g0015766
- Lj4g0018899
- Lj1g0008785
- Lj1g0026485
- Lj4g0008630
- Lj6g0011980
- Lj4g0019755
- Lj6g0020699
- Lj3g0020739
- LjContig00155g0015511
- LjContig00408g0011040
- LjContig00141g0003223
- Lj4g0007832
- Lj1g0004932

External stimuli response > toxic compounds (24):
Lj1g0000941, Lj1g0006145, Lj1g0007094, Lj1g0011215, Lj1g0019165, Lj1g0024896, Lj1g0027614, Lj2g0010022, Lj2g0011509, Lj3g0004265, Lj3g0006632, Lj3g0014029, Lj3g0021630, Lj3g0026575, Lj4g0016005, Lj4g0016549, Lj4g0020054, Lj5g0017019, Lj5g0019036, Lj5g0023534, Lj5g0025772, Lj6g0006627, Lj6g0007343, Lj6g0026119

External stimuli response > damage (6):
- Lj3g0017714
- Lj4g0025402
- Lj1g0001463
- Lj2g0011763
- Lj1g0024378
- Lj4g0022190

External stimuli response > pathogen (226):
Lj3g0022716, Lj3g0015294, Lj3g0017184, Lj2g0013833, Lj3g0018368, Lj1g0009050, Lj1g0020283, Lj2g0019629, Lj1g0022402, Lj4g0019720, Lj3g0020080, Lj1g0016561, Lj4g0008661, Lj3g0012798, Lj1g0013313, Lj2g0002329, LjContig00272g0009961, Lj6g0001229, Lj2g0022381, Lj1g0028103, Lj3g0008937, LjContig00310g0021867, Lj4g0002465, Lj6g0001647, Lj2g0014979,
Lj3g0021651, Lj2g0012835, Lj4g0000059, Lj3g0002296, Lj3g0018399, Lj4g0015244, Lj2g0025475, Lj4g0020262, Lj1g0027176, Lj1g0000157, LjContig00564g0009683, Lj2g0024933, Lj5g0021204, Lj3g0000202, Lj2g0010895, Lj2g0012327, Lj2g0014678, Lj3g0020040, Lj3g0026526, Lj2g0022160, Lj6g0009356, Lj1g0022238, Lj3g0003367, Lj2g0013720, Lj4g0004655,
LjContig00272g0002559, Lj1g0009482, Lj2g0024032, Lj2g0015140, Lj2g0002514, LjContig00310g0023145, Lj3g0019225, LjContig00141g0010432, Lj3g0024239, Lj2g0018303, Lj5g0003006, LjContig00049g0006415, Lj3g0010889, Lj1g0007570, Lj1g0017446, Lj6g0023749, LjContig00081g0007753, Lj1g0008875, Lj5g0024607, Lj4g0014150, Lj1g0004751, LjContig00272g0020622, LjContig00272g0026633, Lj6g0001211, Lj4g0022475,
Lj2g0012969, Lj5g0008512, Lj3g0001541, Lj1g0013914, LjContig00272g0019887, Lj2g0004351, Lj2g0017414, Lj3g0016842, Lj5g0011232, Lj1g0017845, Lj1g0011574, Lj3g0007342, Lj4g0015843, Lj3g0019436, Lj6g0012522, Lj3g0003926, Lj3g0006133, LjContig00272g0019923, Lj1g0008182, Lj4g0013898, Lj6g0027632, Lj2g0006769, Lj6g0011405, Lj1g0024454, Lj3g0001760,
Lj2g0024083, Lj3g0021479, Lj3g0001579, Lj1g0027856, Lj4g0027541, Lj4g0010081, Lj5g0008826, Lj3g0008080, Lj1g0021456, Lj2g0001387, Lj1g0017711, Lj5g0014298, Lj6g0007643, LjContig00272g0002238, Lj3g0017229, Lj3g0024283, LjContig00272g0003897, Lj2g0012090, Lj3g0008010, Lj6g0017024, Lj2g0017468, Lj1g0024028, Lj6g0027799, Lj5g0000130, Lj6g0011292,
Lj3g0009889, LjContig00389g0020789, Lj6g0016763, Lj1g0019470, Lj1g0020006, Lj5g0020024, Lj2g0013161, Lj3g0003784, Lj2g0010048, LjContig00312_ERROPOS870357g0008808, Lj3g0025511, Lj2g0025124, Lj3g0019960, Lj4g0017861, Lj5g0008711, Lj6g0002704, Lj2g0005312, Lj4g0013302, Lj6g0022449, LjContig00272g0026506, LjContig00272g0017163, Lj3g0008516, Lj1g0006126, Lj3g0006845, Lj1g0015785,
Lj2g0020721, LjContig00272g0003729, Lj1g0027652, Lj6g0013070, LjContig00470g0010135, Lj4g0023153, Lj1g0015996, Lj2g0023096, Lj3g0024515, Lj2g0006976, Lj6g0024268, Lj3g0020086, LjContig00272g0009946, Lj3g0016014, Lj4g0018288, Lj3g0003545, Lj3g0021848, LjContig00081g0000067, Lj2g0002792, Lj3g0015575, LjContig00310g0001333, Lj1g0008084, Lj5g0007019, LjContig00201_ERROPOS200000g0027847, Lj2g0021281,
Lj1g0017474, Lj3g0026783, Lj2g0024644, Lj3g0001657, Lj3g0003742, Lj4g0024932, Lj1g0016303, Lj4g0010377, Lj4g0025743, Lj4g0010742, LjContig00310g0027623, Lj4g0003064, Lj4g0006714, Lj6g0015237, Lj2g0003022, Lj4g0005105, Lj1g0001470, Lj3g0011999, Lj2g0022255, Lj1g0014895, Lj3g0027566, Lj2g0014428, LjContig00272g0020266, Lj4g0007075, Lj6g0025122,
Lj5g0014102, Lj4g0026036, Lj2g0011750, Lj1g0004521, Lj2g0012547, Lj3g0016422, Lj6g0004430, Lj1g0012288, Lj5g0016253, Lj3g0010719, Lj3g0016799, Lj1g0026905, Lj2g0013802, LjContig00141g0023627, LjContig00272g0004301, LjContig00272g0002074, LjContig00272g0001250, Lj1g0027066, Lj4g0014539, Lj4g0026553, Lj4g0012136, Lj2g0011942, Lj6g0022896, Lj5g0004486, Lj3g0026513,
LjContig00272g0018981

Identifier: 26
Child terms with annotated genes: External stimuli response > light (57); External stimuli response > symbiont (52); External stimuli response > virus (21); External stimuli response > multi-stress (2); External stimuli response > carbon dioxide (7); External stimuli response > gravity (17); External stimuli response > temperature (25); External stimuli response > drought (2); External stimuli response > salinity (15); External stimuli response > toxic compounds (24); External stimuli response > damage (6); External stimuli response > pathogen (226)
